EMBL GEMs Pediococcus argentinicus DSM 23026, a genome-scale metabolic model of Pediococcus argentinicus DSM 23026: subsystems with one or two reactions
The model file names no subsystems; reactions are grouped by the subsystem or pathway that their identifiers have in BiGG, VMH, KEGG or MetaCyc, so a group may be only a fragment of its pathway.

Urea cycle and metabolism of amino groups
- 4-Aminobutanal + H2O + Nicotinamide adenine dinucleotide phosphate -> 4-Aminobutanoate + 2 H+ + Nicotinamide adenine dinucleotide phosphate - reduced in the cytosol. 4-Aminobutyraldehyde:NAD+ oxidoreductase (EC 1.2.1.3), no gene assigned.

Lipids
- Acetyl-CoA + Decanoyl CoA <-> 3-Oxododecanoyl-CoA + Coenzyme A in the cytosol. Acetyl CoA C acyltransferase  decanoyl CoA (EC 2.3.1.16), no gene assigned.
- Nicotinamide adenine dinucleotide + Decanoyl CoA <-> Trans-Dec-2-enoyl-CoA + H+ + Nicotinamide adenine dinucleotide - reduced in the cytosol. Acyl CoA dehydrogenase  decanoyl CoA (EC 1.1.1, 1.3.99.3), encoded by WP_057797773.1.

Carbohydrate Metabolism
- (S)-2-Acetolactate + H+ -> CO2 + R Acetoin in the cytosol. Acetolactate decarboxylase (EC 4.1.1.5), encoded by WP_057798196.1.

Fatty Acid Degradation
- Crotonoyl-CoA + H+ + Nicotinamide adenine dinucleotide - reduced -> Butanoyl-CoA + Nicotinamide adenine dinucleotide in the cytosol. Acyl-CoA dehydrogenase (butanoyl-CoA) (EC 1.3.99.2), encoded by WP_057797773.1.
- H+ + Trans-Hex-2-enoyl-CoA + Nicotinamide adenine dinucleotide - reduced -> Hexanoyl-CoA (n-C6:0CoA) + Nicotinamide adenine dinucleotide in the cytosol. Acyl-CoA dehydrogenase (hexanoyl-CoA) (EC 1.3.1.44), encoded by WP_057797773.1.

Pyruvate Met
- Acetyl phosphate + H2O -> Acetate + H+ + Phosphate in the cytosol. Acylphosphatase (2) (EC 3.6.1.7), encoded by WP_057798990.1.

Nucleotides
- DAMP + DATP <-> 2 DADP in the cytosol. Adenylate kinase (d form), encoded by WP_057800326.1.

Purine metabolism
- 5-Amino-1-(5-Phospho-D-ribosyl)imidazole-4-carboxamide + ATP + Formate -> ADP + 5-Formamido-1-(5-phospho-D-ribosyl)imidazole-4-carboxamide + Phosphate in the cytosol. AICART2 (EC 6.3.4.23), no gene assigned.
- ATP + IDP -> ADP + ITP in the cytosol. Nucleoside diphosphate kinase  ATPIDP (EC 2.7.4.6), encoded by WP_057800336.1.

IMP Biosynthesis
- 5-amino-1-(5-phospho-D-ribosyl)imidazole + CO2 <-> 5-amino-1-(5-phospho-D-ribosyl)imidazole-4-carboxylate + H+ in the cytosol. Phosphoribosylaminoimidazole carboxylase (EC 4.1.1.21), no gene assigned.

Glycerolipid metabolism
- D-Glyceraldehyde + H+ + Nicotinamide adenine dinucleotide phosphate - reduced -> Glycerol + Nicotinamide adenine dinucleotide phosphate in the cytosol. Alcohol dehydrogenase  glycerol  NADP (EC 1.1.1.72), encoded by WP_057800499.1.
- ATP + Dihydroxyacetone -> ADP + Dihydroxyacetone phosphate + H+ in the cytosol. Dihydroxyacetone kinase (EC 2.7.1.29), encoded by WP_057800086.1 or WP_057800209.1.

Starch metabolism
- 199 H2O + Amylose (n=300 repeat units, alpha-1,4-glc) -> 100 D-Glucose + 100 Maltose in the extracellular space. Amylose hydrolysis by alpha-1,4-amylase, encoded by WP_057798102.1.

Urea cycle/amino group metabolism
- L-Arginine + H2O -> Ornithine + Urea in the cytosol. Arginase (EC 3.5.3.1), no gene assigned.

Aromatic Compound degradation
- ATP + Coenzyme A + 4 H+ + Benzoate -> AMP + Diphosphate + Benzoyl-CoA in the cytosol. Benzoate CoA ligase (EC 6.2.1.25), no gene assigned.
- Coenzyme A + 4 H+ + O-Succinylbenzoyl-CoA <-> Succinyl-CoA + Benzoyl-CoA in the cytosol. Benzoylsuccinyl-CoA thiolase, no gene assigned.

Alternate Carbon and Nitrogen source, Amines and Polyamines Metabolism
- H2O + Choline sulfate -> Choline + H+ + Sulfate in the cytosol. CHOLINE-SULFATASE-RXN (EC 3.1.6.6), no gene assigned.

Secondary transporters
- H+ [extracellular space] + Chorismate [extracellular space] <-> Chorismate [cytosol] + H+ [cytosol]. Chorismate transport inout via proton symport, no gene assigned.
- 2-Dehydro-3-deoxy-D-gluconate [extracellular space] + H+ [extracellular space] <-> 2-Dehydro-3-deoxy-D-gluconate [cytosol] + H+ [cytosol]. 2-dehydro-3-deoxy-D-gluconate transport via proton symport, reversible, no gene assigned.

Membrane bioenergetics
- 4 H+ [cytosol] + 0.5 O2 [cytosol] + Menaquinol 7 [cytosol] -> H2O [cytosol] + 4 H+ [extracellular space] + Menaquinone 7 [cytosol]. Menauinol oxidase  72 protons, no gene assigned.

Other Amino Acid Metabolism
- D-Alanine + H2O + O2 -> Hydrogen peroxide + Ammonium + Pyruvate in the cytosol. D amino acid oxidase (EC 1.4.3.3), encoded by WP_057797653.1.

Riboflavin metabolism
- GTP + 3 H2O -> Formate + 2 H+ + Diphosphate + 2 5 Diamino 6 hydroxy 4 5 phosphoribosylamino pyrimidine in the cytosol. GTP cyclohydrolase II, encoded by WP_057799631.1.
- H+ + H2O + 2 5 Diamino 6 hydroxy 4 5 phosphoribosylamino pyrimidine -> 5-Amino-6-(5'-phosphoribosylamino)uracil + Ammonium in the cytosol. Diaminohydroxyphosphoribosylaminopyrimidine deaminase, encoded by WP_083486851.1.

Polyprenyl Metabolism
- Farnesyl diphosphate + 7 Isopentenyl diphosphate -> 7 Diphosphate + All trans Decaprenyl diphosphate in the cytosol. Decaprenyl synthase (EC 2.5.1.91), no gene assigned.
- Isopentenyl diphosphate + All trans Decaprenyl diphosphate -> Diphosphate + Undecaprenyl diphosphate in the cytosol. Undecaprenyl-diphosphate synthase, encoded by WP_083486801.1.

Fructose and mannose metabolism
- D-Fructose 1-phosphate <-> Dihydroxyacetone phosphate + D-Glyceraldehyde in the cytosol. D Fructose 1 phosphate D glyceraldehyde 3 phosphate lyase (EC 4.1.2.13), encoded by WP_057799710.1.

Energy Metabolism
- 2 Fe3+ [extracellular space] + Ubiquinol [cytosol] -> 2 Fe2+ [extracellular space] + 2 H+ [extracellular space] + Ubiquinone [cytosol]. Quinon:iron(III) oxidoreductase, no gene assigned.
- Flavin adenine dinucleotide reduced + 2 Nicotinamide adenine dinucleotide + Ferredoxin (reduced form 4:2) <-> Flavin adenine dinucleotide oxidized + 2 Nicotinamide adenine dinucleotide - reduced + Ferredoxin (oxidized form 4:2) in the cytosol. NAD:FAD oxidoreductase, encoded by WP_057797770.1 and WP_057797771.1.

Glutamate metabolism
- ATP + L-Glutamate + Ammonium -> ADP + L-Glutamine + H+ + Phosphate in the cytosol. Glutamine synthetase (EC 6.3.1.2), encoded by WP_057799037.1.

Putative Transporters
- 4-Aminobutanoate [cytosol] + L-Glutamate [extracellular space] <-> L-Glutamate [cytosol] + 4-Aminobutanoate [extracellular space]. 4-aminobutyrate/glutamate antiport, encoded by WP_057798494.1.

Glycogen Metabolism
- 1124 H2O + Glycogen (n=1500 repeat units) (glc alpha 1,4/6 glc) -> 750 D-Glucose + 375 Maltose in the extracellular space. Glycogen hydrolysis by samylases, encoded by WP_057798102.1.

Glyoxylate and dicarboxylate metabolism
- Glycine + H2O + O2 -> Glyoxylate + Hydrogen peroxide + Ammonium in the cytosol. Glycine oxidase (EC 1.4.3.19, 1.4.3.3), encoded by WP_057797653.1.

Glutathione metabolism
- 2 Reduced glutathione + Hydrogen peroxide -> Oxidized glutathione + 2 H2O in the cytosol. Glutathione peridoxase (EC 1.11.1.9), encoded by WP_057799216.1.

Central Metabolism
- Myo-Inositol + Nicotinamide adenine dinucleotide -> H+ + Nicotinamide adenine dinucleotide - reduced + 2-Inosose in the cytosol. Inositol 2-dehydrogenase (EC 1.1.1.18), encoded by WP_057798175.1.

Methylglyoxal Metabolism
- Dihydroxyacetone phosphate -> Methylglyoxal + Phosphate in the cytosol. Methylglyoxal synthase (EC 4.2.3.3), spontaneous (no gene).
- H+ + Methylglyoxal + Nicotinamide adenine dinucleotide phosphate - reduced -> L-Lactaldehyde + Nicotinamide adenine dinucleotide phosphate in the cytosol. L-Lactaldehyde:NADP+ 1-oxidoreductase (EC 1.2.1.49), encoded by WP_057799045.1.

ATP-driven transport
- ATP [cytosol] + H2O [cytosol] + L-Lysine [extracellular space] -> ADP [cytosol] + H+ [cytosol] + L-Lysine [cytosol] + Phosphate [cytosol]. L-lysine transport via ABC system (EC 3.6.3.21), encoded by WP_057799868.1.
- ATP [cytosol] + H2O [cytosol] + L-Threonine [extracellular space] -> ADP [cytosol] + H+ [cytosol] + Phosphate [cytosol] + L-Threonine [cytosol]. L-threonine transport via ABC system, encoded by WP_057800213.1 and WP_057800215.1 and WP_057800217.1 and WP_057800219.1 and WP_057800221.1.

Inositol Metabolism
- Coenzyme A + Malonate semialdehyde + Nicotinamide adenine dinucleotide -> Acetyl-CoA + CO2 + Nicotinamide adenine dinucleotide - reduced in the cytosol. Methylmalonate-semialdehyde dehydrogenase (malonic semialdehyde) (EC 1.2.1.27), no gene assigned.

Nicotinate and nicotinamide metabolism
- H+ + Nicotinate + 5-Phospho-alpha-D-ribose 1-diphosphate -> Nicotinate D-ribonucleotide + Diphosphate in the cytosol. NAPRTase (EC 2.4.2.11), encoded by WP_057800433.1.

Biomass and maintenance functions
- ATP + H2O -> ADP + H+ + Phosphate in the cytosol. Nucleoside-triphosphatase (ATP) (EC 3.6.4.9), encoded by WP_057797482.1 or WP_057799352.1 or WP_057800172.1.
- ATP + H2O -> ADP + H+ + Phosphate in the cytosol. ATP maintenance requirement (EC 3.6.1.15, 3.6.1.3, 3.6.1.5), spontaneous (no gene).

Nitrogen metabolism
- 3 Ubiquinol-8 [cytosol] + 2 H+ [periplasm] + Nitrite [periplasm] -> 3 Ubiquinone-8 [cytosol] + 2 H2O [periplasm] + Ammonium [periplasm]. Nitrite Reductase (Ubiquinole-8, periplasm), no gene assigned.

Aromatic Acid Breakdown
- Phenylacetic acid [extracellular space] <-> Phenylacetic acid [periplasm]. Phenylacetic acid transport via outer membrane porin, encoded by WP_057798034.1.

TCA cycle
- ATP + Bicarbonate + Pyruvate -> ADP + H+ + Oxaloacetate + Phosphate in the cytosol. Pyruvate carboxylase (EC 6.4.1.1), encoded by WP_057797847.1.

Amino Acid Metabolism
- Glyceraldehyde 3-phosphate + L-Glutamine + Alpha-D-Ribose 5-phosphate -> L-Glutamate + H+ + 3 H2O + Phosphate + Pyridoxal 5'-phosphate in the cytosol. Pyridoxal-5-phosphate synthase, no gene assigned.

Vitamins and Cofactor Biosynthesis
- D-4'-Phosphopantothenate + CTP + L-Cysteine -> N-((R)-4-Phosphopantothenoyl)-L-cysteine + CDP + H+ + Phosphate in the cytosol. Phosphopantothenate-cysteine ligase (EC 6.3.2.5), encoded by WP_057799362.1.

Histidine metabolism
- ATP + Alpha-D-Ribose 5-phosphate <-> AMP + H+ + 5-Phospho-alpha-D-ribose 1-diphosphate in the cytosol. Phosphoribosylpyrophosphate synthetase (EC 2.7.6.1), encoded by WP_057799096.1.

Pyridoxine Metabolism
- 2 Hydrogen peroxide + Pyridoxamine -> 2 H2O + Ammonium + 0.5 O2 + Pyridoxal in the cytosol. Pyridoxal oxidase (EC 1.4.3.5), no gene assigned.

Raffinose Metabolism
- H2O + Raffinose -> D-Fructose + Melibiose in the cytosol. Raffinose hydrolyzing enzyme (EC 3.2.1.26), encoded by WP_057798902.1.

Pentose and glucuronate interconversions
- H+ [extracellular space] + Ribitol [extracellular space] -> H+ [cytosol] + Ribitol [cytosol]. Ribitol transport in via proton symporter, no gene assigned.
- Nicotinamide adenine dinucleotide + Ribitol <-> H+ + Nicotinamide adenine dinucleotide - reduced + D-Ribulose in the cytosol. Ribitol dehydrogenase (EC 1.1.1.56), encoded by WP_057799676.1.

Glycogen and sucrose metabolism
- D-Fructose 6-phosphate + UDPglucose -> H+ + Sucrose 6-phosphate + UDP in the cytosol. Sucrose phosphate synthase (EC 2.4.1.14), no gene assigned.
- H2O + Sucrose 6-phosphate -> Phosphate + Sucrose in the cytosol. Sucrose-phosphate phosphatase (EC 3.1.3.24), no gene assigned.

Alanine, aspartate and glutamate metabolism
- Pyruvate + L-Serine <-> L-Alanine + Hydroxypyruvate in the cytosol. Serine-pyruvate aminotransferase (EC 2.6.1.51), no gene assigned.

Oxidoreduction of electron transfer metabolites
- H+ + Nicotinamide adenine dinucleotide phosphate - reduced + Succinyl-CoA <-> Coenzyme A + Nicotinamide adenine dinucleotide phosphate + Succinic semialdehyde in the cytosol. Succinyl-coA reductase (NADPH) (EC 1.2.1.76), no gene assigned.

Cofactor and Prosthetic Group Metabolism
- Hydrogen peroxide + Reduced thioredoxin -> 2 H2O + Oxidized thioredoxin in the cytosol. Hydrogen peroxide reductase (thioredoxin) (EC 1.11.1.16), encoded by WP_057798285.1 and WP_057799802.1.

Glycine, serine, alanine, and threonine metabolism
- L-Allo-threonine -> Acetaldehyde + Glycine in the cytosol. L-allo-Threonine Aldolase (EC 4.1.2.5), encoded by WP_057800280.1.
- L-Threonine -> Acetaldehyde + Glycine in the cytosol. Threonine aldolase (EC 4.1.2.5), encoded by WP_057800280.1.

Tryptophan metabolism
- 2-Oxoglutarate + L-Tryptophan <-> L-Glutamate + Indolepyruvate in the cytosol. Tryptophan transaminase (EC 2.6.1.27), encoded by WP_057799248.1.

Aminosugar metabolism
- H2O + UDP-N-acetyl-D-glucosamine -> N-Acetyl-D-mannosamine + H+ + UDP in the cytosol. UDP-N-acetyl-D-glucosamine 2-epimerase (Hydrolysis) (EC 5.1.3.7), encoded by WP_057800051.1.